LPS core biosynthesis in Dyadobacter flavalbus

Class: Bacterial outer membrane biogenesis. Proteins placed by automatic annotation (unreviewed entries).

Member: lipid IVA 3-deoxy-D-manno-octulosonic acid transferase (EC 2.4.99.12). Genes: FEM33_20850 (A0A5M8QKA5)
  lipid IVA (E. coli) + CMP-3-deoxy-beta-D-manno-octulosonate = alpha-Kdo-(2->6)-lipid IVA (E. coli) + CMP + H(+) [RHEA:28066]
